# RNA processing > organelle machinery > RNA modification > C-to-U RNA editing > PPR-type RNA editing factor activities > RNA editing factor (OTP87)

Organism: Schrenkiella parvula
Source: MapMan bin assignment (PLAZA 5.0)

Genes assigned to this bin (2):
- Sp2g14680
- Sp5g29750

Identifier: 16.11.3.3.4.28
Parent bin: RNA processing > organelle machinery > RNA modification > C-to-U RNA editing > PPR-type RNA editing factor activities
